Organism: Xiamenia xianingshaonis zg-886, genome GCF_017945865.1 (Actinomycetota); 8 of 12 orthologous groups of one pathway present.

- MenF, Isochorismate synthase (COG1169; EC 5.4.4.2): J7S26_RS00170 (WP_166339038.1, 414 aa)
  chorismate = isochorismate
- MenD, 2-succinyl-5-enolpyruvyl-6-hydroxy-3-cyclohexene-1-carboxylate synthase (COG1165; EC 2.2.1.9): J7S26_RS00175 (WP_166339036.1, 624 aa)
  isochorismate + 2-oxoglutarate + H(+) = 5-enolpyruvoyl-6-hydroxy-2-succinyl-cyclohex-3-ene-1-carboxylate + CO2
- MenH, 2-succinyl-6-hydroxy-2,4-cyclohexadiene-1-carboxylate synthase (COG0596; EC 4.2.99.20): J7S26_RS00180 (WP_166339034.1, 287 aa), J7S26_RS07710 (WP_166339336.1, 288 aa)
  5-enolpyruvoyl-6-hydroxy-2-succinyl-cyclohex-3-ene-1-carboxylate = (1R,6R)-6-hydroxy-2-succinyl-cyclohexa-2,4-diene-1-carboxylate + pyruvate
- MenE/FadK, O-succinylbenzoic acid-CoA ligase (COG0318; EC 6.2.1.26): J7S26_RS00190 (WP_166339032.1, 971 aa)
  2-succinylbenzoate + ATP + CoA = 2-succinylbenzoyl-CoA + AMP + diphosphate
- MenB, 1,4-dihydroxy-2-naphthoyl-CoA synthase (COG0447; EC 4.1.3.36): J7S26_RS00185 (WP_165059761.1, 279 aa)
  2-succinylbenzoyl-CoA + H(+) = 1,4-dihydroxy-2-naphthoyl-CoA + H2O
- FadM, 1,4-dihydroxy-2-naphthoyl-CoA hydrolase (COG0824; EC 3.1.2.28): J7S26_RS07175 (WP_166339468.1, 139 aa)
  1,4-dihydroxy-2-naphthoyl-CoA + H2O = 1,4-dihydroxy-2-naphthoate + CoA + H(+)
- MenA, 1,4-dihydroxy-2-naphthoate polyprenyltransferase (COG1575; EC 2.5.1.74): J7S26_RS04295 (WP_166338932.1, 291 aa)
  an all-trans-polyprenyl diphosphate + 1,4-dihydroxy-2-naphthoate + H(+) = a 2-demethylmenaquinol + CO2 + diphosphate
- MtnN, Futalosine hydrolase (COG0775; EC 3.2.2.26): J7S26_RS03580 (WP_166339853.1, 243 aa)
  futalosine + H2O = dehypoxanthine futalosine + hypoxanthine
Not found in this genome: MenC (COG1441), MqnA (COG1427), Add (COG1816), MqnD (COG2107)

Pathway or system: Menaquinone biosynthesis.
